Organism: Campylobacter iguaniorum. Proteins placed by automatic annotation (unreviewed entries).

Sub-pathway: CoA from (R)-pantothenate
Step 1 of 5: pantothenate kinase (EC 2.7.1.33). Genes: coaX (CIG1485E_1195, A0A076FGT4)
  (R)-pantothenate + ATP = (R)-4'-phosphopantothenate + ADP + H(+) [RHEA:16373]
Step 3 of 5: phosphopantothenoylcysteine decarboxylase (EC 4.1.1.36); phosphopantothenate--cysteine ligase (CTP) (EC 6.3.2.5). Genes: dfp (CIG1485E_0802, A0A076F9G1)
  N-[(R)-4-phosphopantothenoyl]-L-cysteine + H(+) = (R)-4'-phosphopantetheine + CO2 [RHEA:16793]
  (R)-4'-phosphopantothenate + L-cysteine + CTP = N-[(R)-4-phosphopantothenoyl]-L-cysteine + CMP + diphosphate + H(+) [RHEA:19397]
Step 4 of 5: pantetheine-phosphate adenylyltransferase (EC 2.7.7.3). Genes: coaD (CIG1485E_0848, A0A076FB19)
  (R)-4'-phosphopantetheine + ATP + H(+) = 3'-dephospho-CoA + diphosphate [RHEA:19801]
Step 5 of 5: dephospho-CoA kinase (EC 2.7.1.24). Genes: coaE (CIG1485E_1650, A0A076FI22)
  3'-dephospho-CoA + ATP = ADP + CoA + H(+) [RHEA:18245]

Pathway: coenzyme A biosynthesis (cofactor biosynthesis) in Campylobacter iguaniorum.
